Gluconeogenesis in Rhodoblastus acidophilus

Class: Carbohydrate biosynthesis. Proteins placed by automatic annotation (unreviewed entries).

Member: phosphoenolpyruvate carboxykinase (GTP) (EC 4.1.1.32). Genes: pckG (SAMN06265338_11244, A0A212S463)
  oxaloacetate + GTP = phosphoenolpyruvate + GDP + CO2 [RHEA:10388]
Member: glucose-6-phosphate isomerase (EC 5.3.1.9). Genes: pgi (SAMN06265338_11238, A0A212S432)
  alpha-D-glucose 6-phosphate = beta-D-fructose 6-phosphate [RHEA:11816]
Member: triose-phosphate isomerase (EC 5.3.1.1). Genes: tpiA (SAMN06265338_101406, A0A212Q5K9)
  D-glyceraldehyde 3-phosphate = dihydroxyacetone phosphate [RHEA:18585]
